Organism: Nitrosospira briensis. Proteins placed by automatic annotation (unreviewed entries).

Sub-pathway: L-valine from pyruvate
Step 1 of 4: acetolactate synthase (EC 2.2.1.6). Genes: SAMN05216386_1411 (A0A1I5AIN6), SAMN05216386_1410 (A0A1I5AIT6)
  2 pyruvate + H(+) = (2S)-2-acetolactate + CO2 [RHEA:25249]
Step 2 of 4: ketol-acid reductoisomerase (NADP(+)) (EC 1.1.1.86); ketol-acid reductoisomerase [NAD(P)(+)] (EC 1.1.1.383). Genes: ilvC (SAMN05216386_1412, A0A1I5AJ11)
  (2R)-2,3-dihydroxy-3-methylbutanoate + NADP(+) = (2S)-2-acetolactate + NADPH + H(+) [RHEA:22068]
  (2R,3R)-2,3-dihydroxy-3-methylpentanoate + NADP(+) = (S)-2-ethyl-2-hydroxy-3-oxobutanoate + NADPH + H(+) [RHEA:13493]
Step 3 of 4: dihydroxy-acid dehydratase (EC 4.2.1.9). Genes: ilvD (SAMN05216386_1522, A0A1I5AT35)
  (2R)-2,3-dihydroxy-3-methylbutanoate = 3-methyl-2-oxobutanoate + H2O [RHEA:24809]
  (2R,3R)-2,3-dihydroxy-3-methylpentanoate = (S)-3-methyl-2-oxopentanoate + H2O [RHEA:27694]
Step 4 of 4: branched-chain-amino-acid transaminase (EC 2.6.1.42). Genes: ilvE (SAMN05216386_0231, A0A1I4XNS4)
  L-isoleucine + 2-oxoglutarate = (S)-3-methyl-2-oxopentanoate + L-glutamate [RHEA:24801]
  L-leucine + 2-oxoglutarate = 4-methyl-2-oxopentanoate + L-glutamate [RHEA:18321]
  L-valine + 2-oxoglutarate = 3-methyl-2-oxobutanoate + L-glutamate [RHEA:24813]

Pathway: L-valine biosynthesis (amino-acid biosynthesis) in Nitrosospira briensis.
